Aminosugar metabolism in Eggerthella lenta A2
Subsystem of AGORA2 Eggerthella lenta A2, a genome-scale metabolic model of Eggerthella lenta A2, version 2.01. It holds 14 reactions and 36 genes.

reaction | equation | compartment | EC | gene rule | PMID
AMANAPEr: N-acetylmannosamine 6-phosphate epimerase | N-acetyl-D-mannosamine 6-phosphate(2-) ⇌ N-acetyl-D-glucosamine 6-phosphate(2-) | cytosol | 5.1.3.9 | Eggerthella_lenta_A2.CDS.2231_CDS or Eggerthella_lenta_A2.CDS.2231 | -
AGDC: N-Acetylglucosamine-6-Phosphate Deacetylase | N-acetyl-D-glucosamine 6-phosphate(2-) + H2O → Acetate + D-Glucosamine 6-phosphate | cytosol | 3.5.1.25 | Eggerthella_lenta_A2.CDS.2233 or Eggerthella_lenta_A2.CDS.2233_CDS | -
G6PDA: Glucosamine-6-Phosphate Deaminase | D-Glucosamine 6-phosphate + H2O → D-Fructose 6-phosphate + Ammonium | cytosol | 3.5.99.6 | Eggerthella_lenta_A2.CDS.2234_CDS or Eggerthella_lenta_A2.CDS.2234 | -
GF6PTA: Glutamine-Fructose-6-Phosphate Transaminase | D-Fructose 6-phosphate + L-glutamine → D-Glucosamine 6-phosphate + L-glutamate | cytosol | 2.6.1.16 | (Eggerthella_lenta_A2.CDS.2288 or Eggerthella_lenta_A2.CDS.2288_CDS) or (Eggerthella_lenta_A2.CDS.1397_CDS or Eggerthella_lenta_A2.CDS.1397) | -
G4E: UDPglucosamine 4-epimerase | UDP-glucosamine ⇌ UDP-galactosamine | cytosol | - | Eggerthella_lenta_A2.CDS.2598 or Eggerthella_lenta_A2.CDS.3083 or Eggerthella_lenta_A2.CDS.2598_CDS or Eggerthella_lenta_A2.CDS.3083_CDS | -
UAGDP: UDP-N-Acetylglucosamine Diphosphorylase | N-Acetyl-D-glucosamine 1-phosphate + H+ + UTP → Diphosphate + UDP-N-acetyl-alpha-D-glucosamine(2-) | cytosol | 2.7.7.23 | (Eggerthella_lenta_A2.CDS.2075_CDS or Eggerthella_lenta_A2.CDS.2075) and (Eggerthella_lenta_A2.CDS.2075 or Eggerthella_lenta_A2.CDS.2075_CDS) | -
UAG2E: UDP-N-acetylglucosamine 2-epimerase | UDP-N-acetyl-alpha-D-glucosamine(2-) ⇌ UDP-N-acetyl-D-mannosamine | cytosol | 5.1.3.14 | Eggerthella_lenta_A2.CDS.762_CDS or Eggerthella_lenta_A2.CDS.2614_CDS or Eggerthella_lenta_A2.CDS.2614 or Eggerthella_lenta_A2.CDS.762 or Eggerthella_lenta_A2.CDS.2615 or Eggerthella_lenta_A2.CDS.1491_CDS or Eggerthella_lenta_A2.CDS.1491 or Eggerthella_lenta_A2.CDS.2615_CDS | -
UACMAMAT: beta-1,4-N-acetylmannosaminyltransferase | UDP-N-acetyl-D-mannosamine + Undecaprenyl diphospho N-acetyl-glucosamine ⇌ N-Acetyl-beta-D-mannosaminyl-1,4-N-acetyl-D- glucosaminyldiphosphoundecaprenol + H+ + UDP | cytosol | 2.4.1.187 | - | -
UAG2EMA: UDP-N-acetyl-D-glucosamine 2-epimerase (Hydrolysis) | H2O + UDP-N-acetyl-alpha-D-glucosamine(2-) ⇌ N-acetyl-D-mannosamine + H+ + UDP | cytosol | 3.2.1.183, 5.1.3.14, 5.1.3.7 | Eggerthella_lenta_A2.CDS.2615_CDS or Eggerthella_lenta_A2.CDS.2615 or Eggerthella_lenta_A2.CDS.1491_CDS or Eggerthella_lenta_A2.CDS.1491 or Eggerthella_lenta_A2.CDS.2614_CDS or Eggerthella_lenta_A2.CDS.762_CDS or Eggerthella_lenta_A2.CDS.2614 or Eggerthella_lenta_A2.CDS.762 | -
ACNAMS: N-acetylneuraminate synthase | N-acetyl-D-mannosamine + H2O + Phosphoenolpyruvate → N-acetylneuraminate + phosphate | cytosol | 2.5.1.56, 4.1.3.19 | Eggerthella_lenta_A2.CDS.1803 or Eggerthella_lenta_A2.CDS.1803_CDS or Eggerthella_lenta_A2.CDS.2610_CDS or Eggerthella_lenta_A2.CDS.2610 | -
CMPSAS: CMP Sialic Acid Synthase | N-acetylneuraminate + CTP → CMP-N-acetyl-beta-neuraminate(2-) + Diphosphate | cytosol | 2.7.7.43 | Eggerthella_lenta_A2.CDS.1804_CDS or Eggerthella_lenta_A2.CDS.1804 or Eggerthella_lenta_A2.CDS.2609_CDS or Eggerthella_lenta_A2.CDS.2609 | -
UAG4E: UDP-N-Acetylglucosamine 4-Epimerase | UDP-N-acetyl-alpha-D-glucosamine(2-) ⇌ UDP-N-acetyl-D-galactosamine(2-) | cytosol | 5.1.3.7 | Eggerthella_lenta_A2.CDS.2598_CDS or Eggerthella_lenta_A2.CDS.3083_CDS or Eggerthella_lenta_A2.CDS.2598 or Eggerthella_lenta_A2.CDS.3083 | -
UAGCVT_r: UDP-N-acetylglucosamine 1-carboxyvinyltransferase (EC 2.5.1.7) | Phosphoenolpyruvate + UDP-N-acetyl-alpha-D-glucosamine(2-) ⇌ phosphate + UDP-N-acetyl-3-O-(1-carboxyvinyl)-D-glucosamine | cytosol | 2.5.1.7 | Eggerthella_lenta_A2.CDS.1024 or Eggerthella_lenta_A2.CDS.1024_CDS | -
UDPGALM: UDPgalactopyranose mutase | UDP-D-galactose(2-) → UDP-D-galacto-1,4-furanose | cytosol | 5.4.99.9 | Eggerthella_lenta_A2.CDS.1631 or Eggerthella_lenta_A2.CDS.1631_CDS | -